ORUFI04G30650 targets (part 3 of 7)
Oryza rufipogon, PlantRegMap

Method: promoter scan with the factor's binding motif, no further support

Genes with the motif in their promoter, continued:
ORUFI01G38440, ORUFI01G24890, ORUFI01G21490, ORUFI07G24670, ORUFI06G07430, ORUFI05G04050, ORUFI04G13540, ORUFI12G20940, EPlORUG00000000131, ORUFI11G01550, ORUFI07G04310, ORUFI06G10690, ORUFI06G29500, ORUFI03G40840, ORUFI02G33650, ORUFI12G18810, ORUFI08G04780, ORUFI02G18720, ORUFI09G01410, ORUFI01G48630, ORUFI11G04430, ORUFI02G34020, ORUFI01G12770, ORUFI04G14400, ORUFI05G15790,
ORUFI01G14340, ORUFI01G45190, ORUFI02G03010, ORUFI02G11250, ORUFI06G05860, ORUFI09G03710, ORUFI03G05530, EPlORUG00000000904, ORUFI07G19240, ORUFI03G42850, ORUFI05G08090, ORUFI09G13400, ORUFI05G04210, ORUFI12G18910, ORUFI08G15590, ORUFI07G09440, ORUFI09G15830, ORUFI06G17200, ORUFI01G29870, ORUFI10G07780, ORUFI01G06190, ORUFI04G20760, ORUFI08G09250, ORUFI12G11550, ORUFI01G04030,
ORUFI05G29620, ORUFI03G30730, ORUFI06G17770, ORUFI03G43070, ORUFI03G33750, ORUFI05G18970, ORUFI06G02450, ORUFI03G22930, ORUFI12G06410, ORUFI07G22750, ORUFI02G28260, ORUFI07G03640, ORUFI06G28190, ORUFI10G02710, ORUFI01G26160, ORUFI05G27380, ORUFI06G08130, ORUFI05G02500, ORUFI11G18100, ORUFI01G48700, ORUFI03G26850, ORUFI12G00510, ORUFI01G31870, ORUFI09G01000, ORUFI10G11090,
ORUFI05G24110, ORUFI03G35850, ORUFI03G24660, ORUFI01G35280, EPlORUG00000000035, ORUFI03G08610, ORUFI02G03380, ORUFI01G34220, ORUFI05G07500, ORUFI01G06730, ORUFI07G24630, ORUFI12G22270, ORUFI05G18960, ORUFI03G14460, ORUFI08G18580, ORUFI03G10070, ORUFI09G18540, ORUFI12G07060, ORUFI03G43580, ORUFI06G29400, ORUFI06G00200, ORUFI03G23920, ORUFI05G04580, ORUFI03G11960, ORUFI06G12570,
ORUFI06G04520, ORUFI02G38590, ORUFI03G31730, ORUFI02G32430, ORUFI08G14270, ORUFI12G15970, ORUFI12G12970, ORUFI03G23120, ORUFI02G23000, ORUFI01G33330, ORUFI06G12670, ORUFI06G19120, ORUFI08G24720, ORUFI12G20310, ORUFI01G04190, ORUFI09G07960, ORUFI05G15290, ORUFI01G48240, ORUFI01G02020, ORUFI05G24220, ORUFI08G11040, ORUFI12G05980, ORUFI02G01790, ORUFI02G08660, ORUFI02G25670,
ORUFI07G18820, ORUFI01G20480, ORUFI09G21680, ORUFI06G07550, EPlORUG00000000180, ORUFI03G01250, ORUFI02G32290, ORUFI05G14330, EPlORUG00000000633, ORUFI01G21670, ORUFI01G11430, ORUFI03G29710, ORUFI06G19360, ORUFI04G28390, ORUFI10G13330, ORUFI09G20600, ORUFI10G09920, ORUFI03G11100, ORUFI10G15410, ORUFI01G25100, ORUFI01G44420, ORUFI07G13040, ORUFI10G13380, ORUFI12G21380, ORUFI11G17810,
ORUFI01G09750, ORUFI12G21740, ORUFI06G28480, ORUFI06G16470, ORUFI03G04270, ORUFI12G20960, ORUFI10G08710, ORUFI02G22470, ORUFI02G28490, ORUFI01G01070, ORUFI03G05090, ORUFI03G24500, ORUFI02G03600, ORUFI01G43580, ORUFI05G23270, ORUFI12G18050, ORUFI05G10610, ORUFI08G15530, ORUFI09G12170, ORUFI06G09980, ORUFI02G35570, ORUFI02G27380, ORUFI02G22090, ORUFI06G07670, ORUFI01G15950,
ORUFI01G29630, ORUFI03G42030, ORUFI01G06510, ORUFI03G38630, ORUFI11G00260, ORUFI07G27110, ORUFI03G10270, ORUFI10G04430, ORUFI05G12490, ORUFI04G28560, ORUFI07G27120, ORUFI02G14090, ORUFI01G17650, ORUFI09G05260, ORUFI06G27440, ORUFI06G15590, ORUFI03G41580, ORUFI01G31090, ORUFI03G05240, ORUFI10G02670, ORUFI08G04260, ORUFI11G08650, ORUFI03G22390, ORUFI07G05920, ORUFI03G34690,
ORUFI11G09470, ORUFI02G08920, ORUFI01G35580, ORUFI11G23990, ORUFI03G39660, ORUFI05G05710, ORUFI07G20760, ORUFI09G15850, ORUFI07G05730, ORUFI05G29890, ORUFI11G23200, ORUFI12G12260, ORUFI06G17880, ORUFI02G40040, ORUFI01G48500, ORUFI03G17830, ORUFI04G08160, ORUFI03G42600, ORUFI05G15600, ORUFI04G06540, ORUFI01G36200, ORUFI03G11860, ORUFI05G21500, ORUFI07G04940, ORUFI04G11870,
ORUFI02G01890, ORUFI04G02860, ORUFI09G18850, ORUFI03G33180, ORUFI03G32200, ORUFI05G25340, ORUFI07G13430, ORUFI03G42000, ORUFI03G18960, ORUFI04G08980, ORUFI07G19990, ORUFI06G04490, ORUFI02G15610, ORUFI01G49130, ORUFI05G04780, ORUFI01G05680, ORUFI04G14830, ORUFI11G24860, ORUFI03G15270, ORUFI10G01750, ORUFI01G02230, ORUFI07G28100, ORUFI09G13590, ORUFI02G00350, ORUFI02G05930,
ORUFI11G00800, ORUFI02G19460, ORUFI06G14440, ORUFI06G29120, ORUFI05G16410, ORUFI02G33180, ORUFI03G20050, ORUFI12G15020, ORUFI02G11680, ORUFI11G18780, ORUFI09G05500, ORUFI01G37630, ORUFI12G17040, ORUFI02G08600, ORUFI07G16720, ORUFI12G11390, ORUFI07G24900, ORUFI05G21080, ORUFI04G18870, ORUFI07G27410, ORUFI01G14950, ORUFI07G03170, ORUFI11G11690, ORUFI03G08490, ORUFI11G13080,
ORUFI05G17770, ORUFI01G03950, ORUFI05G18530, ORUFI08G11390, ORUFI05G05620, ORUFI06G05880, ORUFI10G17670, ORUFI02G18410, ORUFI10G06920, ORUFI03G07230, ORUFI03G23300, ORUFI01G44040, ORUFI08G09700, ORUFI09G12860, ORUFI03G28360, ORUFI06G08600, ORUFI05G01640, ORUFI09G18380, ORUFI01G20770, ORUFI10G18910, ORUFI01G12720, ORUFI05G06110, ORUFI07G14040, ORUFI11G08510, ORUFI02G19520,
ORUFI08G20100, ORUFI04G05630, ORUFI10G05970, ORUFI02G02510, ORUFI07G27820, ORUFI05G28680, ORUFI09G02850, ORUFI08G01780, ORUFI10G13730, ORUFI01G48590, ORUFI03G11640, ORUFI04G25110, ORUFI04G15380, ORUFI01G37930, ORUFI03G38500, ORUFI03G24710, ORUFI03G15560, ORUFI12G05350, ORUFI04G10060, ORUFI05G22260, ORUFI12G12360, ORUFI04G04900, ORUFI02G29690, ORUFI02G30370, ORUFI09G13490,
ORUFI10G03030, ORUFI12G19170, ORUFI06G09190, ORUFI09G13160, ORUFI12G06260, ORUFI12G19960, ORUFI08G12280, ORUFI03G08770, ORUFI02G06810, ORUFI05G03620, ORUFI12G16140, ORUFI07G15580, ORUFI08G16150, ORUFI10G01980, ORUFI06G25050, ORUFI03G33380, ORUFI05G09580, ORUFI03G43020, ORUFI03G33010, ORUFI05G05380, ORUFI05G11200, ORUFI02G19340, ORUFI04G30750, ORUFI05G13870, ORUFI01G47940,
ORUFI02G09310, ORUFI04G05240, ORUFI04G30670, ORUFI06G10460, ORUFI01G46130, ORUFI02G34840, ORUFI03G34950, ORUFI03G39010, ORUFI02G18270, ORUFI01G03820, ORUFI11G22050, ORUFI07G22510, ORUFI08G19580, ORUFI01G40270, ORUFI01G23340, ORUFI06G10750, ORUFI01G03360, ORUFI10G12260, ORUFI04G07010, ORUFI06G03520, ORUFI03G34590, ORUFI01G35270, ORUFI01G23630, ORUFI12G07930, ORUFI04G16190,
ORUFI06G20030, ORUFI12G00230, ORUFI04G02410, ORUFI08G17960, ORUFI01G40870, ORUFI05G02940, ORUFI03G27990, ORUFI12G00560, ORUFI12G05040, ORUFI10G15800, ORUFI02G33300, ORUFI01G02950, ORUFI11G00250, ORUFI07G21660, ORUFI03G27240, ORUFI11G15760, ORUFI01G25550, ORUFI05G06440, ORUFI10G20580, ORUFI07G18990, ORUFI07G07910, ORUFI10G02330, ORUFI02G36370, ORUFI10G00180, ORUFI03G28660,
ORUFI01G05540, ORUFI03G08700, ORUFI02G10400, ORUFI10G16490, ORUFI09G20480, ORUFI04G29930, ORUFI01G47400, ORUFI05G21640, ORUFI10G01170, ORUFI05G26130, ORUFI06G27150, ORUFI02G33570, ORUFI09G16810, ORUFI02G35890, ORUFI06G25320, ORUFI04G05620, ORUFI06G15350, ORUFI04G12890, ORUFI09G13110, ORUFI12G04400, ORUFI12G01760, ORUFI08G00600, ORUFI07G00510, ORUFI04G16460, ORUFI02G36730,
ORUFI02G21530, ORUFI02G35550, ORUFI03G01800, ORUFI01G46260, ORUFI06G09010, ORUFI11G01570, ORUFI03G21680, ORUFI09G12830, ORUFI07G13800, ORUFI08G14710, ORUFI03G39490, ORUFI06G14680, ORUFI09G08540, ORUFI01G13110, ORUFI02G17760, ORUFI02G35010, ORUFI03G21580, ORUFI03G36720, ORUFI01G09600, ORUFI09G20340, EPlORUG00000000318, ORUFI10G00460, ORUFI02G18760, ORUFI11G15230, ORUFI03G34800,
ORUFI09G16530, ORUFI04G04070, ORUFI02G32360, ORUFI05G20270, ORUFI02G10290, ORUFI11G23080, ORUFI01G10680, ORUFI01G06890, ORUFI11G12570, ORUFI01G02410, ORUFI08G26250, ORUFI02G36140, ORUFI02G04050, ORUFI01G22980, ORUFI03G28230, ORUFI02G25700, ORUFI01G15260, ORUFI06G26840, ORUFI06G17260, ORUFI07G25990, ORUFI02G22980, ORUFI07G20910, ORUFI11G10620, ORUFI06G29770, ORUFI07G16200,
ORUFI04G11360, ORUFI01G40530, ORUFI05G01940, ORUFI06G28760, ORUFI06G23020, ORUFI09G14210, EPlORUG00000002879, ORUFI06G12050, ORUFI03G20540, ORUFI12G09920, ORUFI05G29520, ORUFI12G05330, ORUFI01G25770, ORUFI12G06970, ORUFI10G06300, ORUFI10G20870, ORUFI03G10750, ORUFI06G22180, ORUFI02G33020, ORUFI11G25480, ORUFI11G16740, ORUFI12G17910, ORUFI01G44930, ORUFI12G00360, ORUFI05G01140,
ORUFI06G24570, ORUFI07G15800, ORUFI09G08310, ORUFI03G26730, ORUFI01G06170, ORUFI07G09010, ORUFI09G12490, ORUFI11G06200, ORUFI01G23650, ORUFI02G13620, ORUFI03G16810, ORUFI03G06750, ORUFI11G12160, ORUFI07G04520, ORUFI02G20350, ORUFI03G05110, ORUFI10G01030, ORUFI08G12780, ORUFI10G09590, ORUFI05G07150, ORUFI02G18360, ORUFI09G20990, ORUFI10G18450, ORUFI01G19210, ORUFI07G10760,
ORUFI07G22520, ORUFI03G07940, ORUFI12G12890, ORUFI09G13830, ORUFI05G25700, ORUFI03G17660, ORUFI11G00300, ORUFI01G41680, ORUFI07G14210, ORUFI08G21770, ORUFI08G06530, ORUFI06G02250, ORUFI06G07540, ORUFI11G03730, ORUFI02G19150, ORUFI07G05310, ORUFI01G42520, ORUFI01G21520, ORUFI03G00520, ORUFI08G17260, ORUFI04G32140, ORUFI03G22920, ORUFI04G17180, ORUFI01G46390, ORUFI11G03650,
ORUFI10G02660, ORUFI11G13070, ORUFI03G24990, ORUFI11G05060, ORUFI05G11750, ORUFI03G24390, ORUFI02G13930, ORUFI11G15690, ORUFI02G12210, ORUFI05G26960, ORUFI06G28250, ORUFI01G06260, ORUFI03G10590, ORUFI07G22700, ORUFI01G36600, ORUFI12G11770, ORUFI07G03020, ORUFI09G14910, ORUFI02G19750, ORUFI06G23440, ORUFI06G14920, ORUFI02G22200, ORUFI04G21090, ORUFI05G19560, ORUFI01G27520,
ORUFI05G24970, ORUFI11G02220, ORUFI07G06360, ORUFI03G43550, ORUFI03G26640, ORUFI05G12040, ORUFI10G05380, ORUFI11G23580, ORUFI01G35400, ORUFI05G12210, ORUFI06G11910, ORUFI01G14070, ORUFI04G00020, ORUFI04G14120, ORUFI12G15670, ORUFI06G06970, ORUFI06G00030, ORUFI02G17040, ORUFI02G01250, ORUFI01G22040, ORUFI10G07820, ORUFI03G03780, ORUFI03G02050, ORUFI01G37510, ORUFI10G03280,
ORUFI11G13960, ORUFI01G09710, ORUFI01G32380, ORUFI10G04570, ORUFI11G11520, ORUFI01G41260, ORUFI06G11560, ORUFI01G44410, ORUFI02G39010, ORUFI06G18190, ORUFI03G16230, ORUFI03G10450, ORUFI09G06000, ORUFI02G04770, ORUFI10G05000, ORUFI06G18230, ORUFI06G26630, EPlORUG00000002959, ORUFI07G16210, ORUFI04G17670, ORUFI06G08430, ORUFI12G13570, ORUFI02G19600, ORUFI06G27960, ORUFI08G09540,
ORUFI06G10060, ORUFI09G16240, ORUFI04G07490, ORUFI02G11360, ORUFI03G27630, ORUFI05G02920, ORUFI03G32390, ORUFI07G07650, ORUFI12G21480, ORUFI07G23950, EPlORUG00000002922, ORUFI10G14760, ORUFI01G19540, ORUFI11G04080, ORUFI05G06920, ORUFI04G20990, ORUFI06G07300, ORUFI04G26940, ORUFI02G02210, ORUFI04G18470, ORUFI04G24560, EPlORUG00000000836, ORUFI01G38080, ORUFI04G22060, ORUFI12G00240,
ORUFI06G20680, ORUFI09G00420, ORUFI08G03630, ORUFI04G12750, ORUFI05G12660, ORUFI12G15630, ORUFI10G06450, ORUFI08G23590, ORUFI07G25600, ORUFI07G04830, ORUFI06G28940, ORUFI05G19640, ORUFI08G14900, ORUFI04G09600, ORUFI04G01020, ORUFI06G15650, ORUFI11G13180, ORUFI08G20300, ORUFI01G13480, ORUFI02G34740, ORUFI01G20520, ORUFI01G27530, ORUFI11G14280, ORUFI01G43130, ORUFI08G02020,
ORUFI06G03620, ORUFI09G00520, ORUFI01G05790, ORUFI03G16610, ORUFI01G30420, ORUFI06G04300, ORUFI07G15810, ORUFI05G27250, ORUFI05G13640, ORUFI07G09320, ORUFI03G11670, ORUFI01G32700, ORUFI11G03430, ORUFI09G07240, ORUFI06G16620, ORUFI01G09040, ORUFI10G04790, ORUFI03G23340, ORUFI01G43160, ORUFI04G14680, ORUFI10G09290, ORUFI03G17750, ORUFI07G23980, ORUFI06G04210, ORUFI11G10450,
ORUFI10G08990, ORUFI09G13120, ORUFI09G01310, ORUFI01G47090, ORUFI04G22360, ORUFI02G12780, ORUFI03G32120, ORUFI02G17390, ORUFI02G03140, ORUFI11G22590, ORUFI02G09000, ORUFI09G10760, ORUFI07G22310, ORUFI10G15900, ORUFI09G09880, ORUFI01G48480, ORUFI02G28140, ORUFI11G04110, ORUFI01G17500, ORUFI07G10910, ORUFI08G08130, ORUFI05G01620, ORUFI08G24270, ORUFI03G23760, EPlORUG00000000312,
ORUFI11G02340, ORUFI01G23460, ORUFI05G27040, ORUFI04G19530, ORUFI02G36360, ORUFI01G23000, ORUFI03G37540, ORUFI06G05780, ORUFI07G23920, ORUFI10G04160, ORUFI02G11990, ORUFI12G12540, ORUFI08G17110, ORUFI02G22040, ORUFI06G01190, ORUFI12G17760, ORUFI02G03650, ORUFI03G27950, ORUFI05G14050, ORUFI07G16020, ORUFI01G24750, ORUFI05G14560, ORUFI11G19250, ORUFI07G26450, ORUFI03G22340,
ORUFI08G04110, ORUFI02G22240, ORUFI10G20590, ORUFI08G26000, ORUFI01G03500, ORUFI12G07540, ORUFI01G19160, ORUFI11G18200, ORUFI03G18720, ORUFI04G25000, ORUFI02G04300, ORUFI09G16830, ORUFI02G16730, ORUFI06G03610, ORUFI04G15740, ORUFI04G24270, ORUFI11G00100, ORUFI02G02260, ORUFI04G31740, ORUFI03G38870, ORUFI03G04650, ORUFI02G31710, ORUFI12G06370, ORUFI03G26960, ORUFI05G23640,
ORUFI05G22640, ORUFI04G15960, ORUFI05G20920, ORUFI09G00250, ORUFI06G08000, ORUFI06G12580, ORUFI01G39260, ORUFI01G01340, ORUFI04G28030, ORUFI01G48660, ORUFI12G22220, ORUFI08G23050, ORUFI01G23910, ORUFI05G27840, ORUFI03G35160, ORUFI05G14430, ORUFI06G12270, ORUFI05G18350, ORUFI12G06920, ORUFI07G16170, ORUFI03G18170, ORUFI01G20060, ORUFI02G14270, ORUFI07G14840, ORUFI11G14420,
ORUFI08G15710, ORUFI03G38620, ORUFI01G30330, ORUFI08G16060, EPlORUG00000003097, ORUFI08G12630, ORUFI12G09840, ORUFI10G02630, ORUFI05G05960, ORUFI08G10370, ORUFI12G18020, ORUFI07G08350, ORUFI08G06900, ORUFI12G16600, ORUFI02G12430, ORUFI07G04350, ORUFI05G20570, ORUFI04G30530, ORUFI08G17710, ORUFI06G10790, ORUFI09G18040, ORUFI06G00060, ORUFI08G11460, ORUFI11G20570, ORUFI01G40300,
ORUFI10G07740, ORUFI02G38610, ORUFI02G31750, ORUFI01G07790, ORUFI05G01900, ORUFI03G08560, ORUFI03G06250, ORUFI09G06320, ORUFI12G16570, ORUFI04G22560, ORUFI07G10850, ORUFI07G08870, ORUFI12G04260, ORUFI01G25230, ORUFI04G29780, ORUFI02G26130, ORUFI12G18940, ORUFI12G00320, ORUFI08G17490, ORUFI06G11640, ORUFI07G27760, ORUFI04G25060, ORUFI05G17840, ORUFI12G00670, ORUFI04G13150,
ORUFI02G02050, ORUFI08G13050, ORUFI12G04360, ORUFI04G17160, ORUFI05G03430, ORUFI06G21510, ORUFI09G05280, ORUFI05G18090, ORUFI11G01540, ORUFI10G15370, ORUFI02G23810, ORUFI04G13390, ORUFI06G01900, ORUFI06G02050, ORUFI04G17510, ORUFI03G34200, ORUFI12G06060, ORUFI07G17670, ORUFI07G27270, ORUFI06G09580, ORUFI10G20450, ORUFI03G15850, ORUFI09G01430, ORUFI05G23250, ORUFI05G27370,
ORUFI01G12250, ORUFI10G11920, ORUFI05G01820, ORUFI12G22070, ORUFI03G17280, EPlORUG00000001915, ORUFI03G14770, ORUFI02G37370, ORUFI06G22790, ORUFI10G18070, ORUFI09G15390, ORUFI07G26350, ORUFI01G02220, ORUFI05G05800, ORUFI02G05290, ORUFI04G14940, ORUFI01G36850, ORUFI04G05000, ORUFI09G15780, ORUFI02G36120, ORUFI05G28060, ORUFI07G05540, ORUFI08G12310, ORUFI03G11720, ORUFI07G08420,
ORUFI07G19390, ORUFI10G02430, ORUFI03G37870, ORUFI05G11370, ORUFI12G07830, ORUFI08G18770, ORUFI10G15180, ORUFI01G23950, ORUFI12G14150, ORUFI11G24670, ORUFI08G19810, ORUFI03G42490, ORUFI12G14810, ORUFI10G19790, ORUFI01G02080, ORUFI09G03470, ORUFI05G04090, ORUFI06G21090, ORUFI11G01770, ORUFI05G02870, ORUFI06G04750, ORUFI04G18420, ORUFI05G12070, ORUFI01G48260, ORUFI03G34280,
ORUFI01G36470, ORUFI04G30740, ORUFI02G17910, ORUFI12G06620, ORUFI02G37150, ORUFI07G11650, ORUFI09G17640, EPlORUG00000000511, ORUFI06G01550, ORUFI02G09140, ORUFI11G16470, ORUFI01G36290, ORUFI12G14390, ORUFI07G14280, ORUFI04G20040, ORUFI01G07530, ORUFI05G24190, ORUFI03G34640, ORUFI04G08520, EPlORUG00000000315, ORUFI05G26580, ORUFI08G04140, ORUFI09G16600, ORUFI07G11080, ORUFI03G30200,
ORUFI02G18700, ORUFI02G32130, ORUFI11G19940, ORUFI01G13050, ORUFI08G09430, ORUFI05G01470, ORUFI03G03690, ORUFI04G13110, ORUFI10G03020, ORUFI10G10870, ORUFI05G15580, ORUFI12G17920, ORUFI10G19610, ORUFI09G16770, ORUFI12G16830, ORUFI07G07100, ORUFI01G46200, ORUFI02G35390, ORUFI06G16010, ORUFI01G21940, ORUFI01G24120, ORUFI01G25710, ORUFI05G28350, ORUFI10G03610, ORUFI06G14170,
ORUFI04G24810, ORUFI06G12850, ORUFI03G42730, ORUFI07G15140, ORUFI10G19210, ORUFI07G04490, ORUFI07G20050, ORUFI02G17830, ORUFI01G42710, ORUFI04G21030, ORUFI10G15920, ORUFI08G08000, ORUFI05G20360, ORUFI01G11640, ORUFI02G32080, EPlORUG00000000543, ORUFI03G03820, ORUFI09G08640, ORUFI12G05700, ORUFI11G18440, ORUFI09G16000, ORUFI02G08840, ORUFI03G28400, ORUFI03G18390, ORUFI04G23560,
ORUFI04G26360, ORUFI06G13490, ORUFI01G12880, ORUFI09G13150, ORUFI01G13880, ORUFI01G05120, ORUFI11G00170, ORUFI11G09590, ORUFI02G10480, ORUFI09G06560, ORUFI11G22040, ORUFI03G03520, ORUFI01G10300, ORUFI07G10820, ORUFI02G00410, ORUFI04G02880, ORUFI08G25640, ORUFI01G22450, ORUFI01G13930, ORUFI02G13400, ORUFI10G00230, ORUFI03G20990, ORUFI01G08160, ORUFI02G31830, ORUFI10G01390,
ORUFI02G26320, ORUFI01G07390, ORUFI08G03930, ORUFI03G17360, ORUFI07G03970, ORUFI03G39760, ORUFI10G15020, ORUFI09G03330, ORUFI09G05540, ORUFI05G01970, ORUFI04G29830, ORUFI04G09440, ORUFI06G09780, EPlORUG00000000108, ORUFI04G20500, ORUFI12G16870, ORUFI08G15890, ORUFI05G18560, ORUFI04G03070, ORUFI12G05130, ORUFI10G03770, ORUFI06G21010, ORUFI11G19100, ORUFI03G21130, ORUFI03G05340,
ORUFI11G06950, ORUFI01G16470, ORUFI01G17560, ORUFI01G11510, ORUFI03G26950, ORUFI06G21370, ORUFI03G00940, ORUFI06G15470, ORUFI07G00560, ORUFI01G33090, ORUFI02G15410, ORUFI09G01770, ORUFI11G05190, ORUFI12G18210, ORUFI09G16730, ORUFI07G19730, ORUFI10G10230, ORUFI01G01840, ORUFI03G35240, ORUFI06G14940, ORUFI01G02050, ORUFI01G21060, ORUFI06G03170, ORUFI03G41920, ORUFI11G16440,
ORUFI12G22010, ORUFI06G29720, ORUFI07G12700, ORUFI10G04770, ORUFI03G33900, ORUFI07G28300, ORUFI01G25170, ORUFI01G13260, ORUFI01G47110, ORUFI11G06940, ORUFI09G08780, ORUFI04G14770, ORUFI03G29660, ORUFI02G27830, ORUFI02G36770, ORUFI03G21200, ORUFI02G23410, ORUFI11G05200, ORUFI10G15670, ORUFI01G46550, ORUFI06G03780, ORUFI06G10140, ORUFI05G11040, ORUFI08G15160, ORUFI05G20420,
ORUFI04G24120, ORUFI12G17650, ORUFI12G22460, ORUFI03G32480, ORUFI04G12530, ORUFI07G27850, ORUFI10G00030, ORUFI05G01310, ORUFI04G18630, ORUFI09G18500, ORUFI03G08480, ORUFI09G06830, ORUFI06G30270, ORUFI01G08150, ORUFI02G26750, ORUFI07G26680, ORUFI08G15350, ORUFI01G03730, ORUFI02G39820, ORUFI02G02450, ORUFI09G11510, ORUFI06G08270, ORUFI11G17550, ORUFI10G13270, ORUFI02G12280,
ORUFI06G23190, ORUFI08G25870, ORUFI10G14610, ORUFI04G11910, ORUFI05G29030, ORUFI05G30270, ORUFI09G03800, ORUFI09G01120, ORUFI02G03840, ORUFI02G21390, ORUFI11G18140, ORUFI07G26000, ORUFI09G19000, ORUFI05G10900, ORUFI09G11300, ORUFI10G02370, ORUFI10G19500, ORUFI05G09210, ORUFI05G24560, ORUFI04G07140, ORUFI02G15170, ORUFI10G10210, ORUFI04G18930, ORUFI11G09330, ORUFI02G22370,
ORUFI04G09290, ORUFI11G21190, ORUFI09G04730, ORUFI03G19650, ORUFI10G03170, ORUFI05G28510, ORUFI06G05470, ORUFI08G04390, ORUFI07G08600, ORUFI12G09550, ORUFI06G18980, ORUFI03G02210, ORUFI05G16770, ORUFI07G16580, ORUFI05G19280, ORUFI03G38000, ORUFI01G27100, ORUFI07G14930, ORUFI03G41740, ORUFI08G24340, ORUFI07G04420, ORUFI11G03150, ORUFI03G41040, ORUFI02G02940, ORUFI11G00040,
ORUFI03G01740, ORUFI02G26540, ORUFI02G38280, ORUFI04G07080, ORUFI08G24460, ORUFI06G05930, ORUFI12G04240, ORUFI01G12290, ORUFI04G29740, ORUFI02G18090, ORUFI02G06160, ORUFI06G22910, ORUFI08G02200, ORUFI02G21480, ORUFI01G01850, ORUFI09G14400, ORUFI10G08060, ORUFI10G05760, ORUFI05G17370, ORUFI12G12230, ORUFI05G27650, ORUFI08G14480, ORUFI08G10580, ORUFI10G16300, ORUFI12G21960,
ORUFI03G41640, ORUFI09G20370, ORUFI05G06420, ORUFI06G19250, ORUFI09G16510, ORUFI05G03960, ORUFI11G25230, ORUFI07G11180, ORUFI07G26950, ORUFI11G23500, ORUFI03G25940, ORUFI03G27780, ORUFI05G24360, ORUFI10G16260, ORUFI08G24530, ORUFI08G17340, ORUFI02G06650, ORUFI03G04860, ORUFI05G22850, ORUFI04G14950, ORUFI04G07810, ORUFI10G10850, ORUFI07G07950, ORUFI09G19560, ORUFI01G05080,
ORUFI03G31140, ORUFI02G02240, ORUFI10G05790, ORUFI01G27280, ORUFI03G20350, ORUFI12G02440, ORUFI01G42050, ORUFI06G25240, ORUFI03G41370, ORUFI07G08250, ORUFI03G08180, ORUFI07G10380, ORUFI01G10960, ORUFI07G09430, ORUFI07G08880, ORUFI01G06680, ORUFI08G04440, ORUFI08G07750, ORUFI03G20300, ORUFI02G20610, ORUFI06G02830, ORUFI09G01860, ORUFI09G16020, ORUFI06G11430, ORUFI06G03500,
ORUFI04G14230, ORUFI02G01990, ORUFI01G00230, ORUFI06G17930, ORUFI03G16480, ORUFI06G11880, ORUFI04G17660, ORUFI01G10390, ORUFI06G22880, ORUFI06G16980, ORUFI12G21530, ORUFI11G13570, ORUFI03G33520, ORUFI07G18630, ORUFI01G46890, ORUFI06G12290, ORUFI02G09200, ORUFI08G20120, ORUFI01G29730, ORUFI03G04920, ORUFI03G37770, ORUFI11G02730, ORUFI12G20060, ORUFI08G03730, ORUFI06G20890,
ORUFI01G24190, ORUFI07G14070, EPlORUG00000000403, ORUFI03G41440, ORUFI03G19710, ORUFI02G07940, ORUFI02G19050, ORUFI01G12830, ORUFI12G12110, ORUFI07G03160, ORUFI02G38010, ORUFI06G26550, ORUFI02G33420, ORUFI11G22110, ORUFI06G08080, ORUFI12G03680, ORUFI04G09230, ORUFI06G01730, ORUFI04G11980, ORUFI01G41480, ORUFI04G29070, ORUFI03G23720, ORUFI10G19320, ORUFI02G11560, ORUFI04G16970,
ORUFI03G22410, ORUFI07G02630, ORUFI02G14330, ORUFI01G43990, ORUFI08G23000, ORUFI01G09650, ORUFI01G06790, ORUFI05G19750, ORUFI08G25340, ORUFI06G26000, ORUFI11G21640, ORUFI09G14920, ORUFI06G11950, ORUFI11G02180, ORUFI01G12810, ORUFI09G09820, ORUFI03G38110, ORUFI02G39700, ORUFI01G24710, EPlORUG00000000330, ORUFI01G29680, ORUFI02G29970, ORUFI08G05410, ORUFI11G09580, ORUFI09G11930,
ORUFI01G45360, ORUFI02G06280, ORUFI01G15530, ORUFI11G05660, ORUFI03G31030, ORUFI02G20260, ORUFI10G12150, ORUFI11G24850, ORUFI08G12740, ORUFI04G14150, ORUFI11G22120, ORUFI05G22390, ORUFI11G13420, ORUFI07G12370, ORUFI12G00410, ORUFI01G07950, ORUFI04G02970, ORUFI01G47850, ORUFI10G02130, ORUFI04G24380, ORUFI07G18350, ORUFI03G23820, ORUFI05G23540, ORUFI04G25630, ORUFI03G33290,
ORUFI06G18340, ORUFI07G05850, ORUFI04G21540, ORUFI06G12640, ORUFI03G37560, ORUFI01G22830, ORUFI05G01350, ORUFI02G07020, ORUFI09G05610, ORUFI12G14660, ORUFI11G06980, ORUFI08G12810, ORUFI02G28450, ORUFI04G12810, ORUFI03G13200, ORUFI11G06260, ORUFI05G15410, ORUFI04G05170, ORUFI03G14870, ORUFI06G08490, ORUFI01G29450, ORUFI02G14850, ORUFI03G40600, ORUFI03G31740, ORUFI11G03070,
ORUFI01G10380, ORUFI01G08930, ORUFI01G43930, ORUFI09G17280, ORUFI01G27850, ORUFI02G26880, ORUFI01G18290, ORUFI08G03860, ORUFI11G17630, ORUFI01G16670, ORUFI12G05950, ORUFI07G22190, ORUFI02G39890, ORUFI10G08660, EPlORUG00000002564, ORUFI01G48670, ORUFI11G17020, ORUFI03G09560, ORUFI01G49270, ORUFI02G27040, ORUFI12G02790, ORUFI01G12190, ORUFI04G13160, ORUFI04G17230, ORUFI11G22780,
ORUFI04G11200, ORUFI08G18410, ORUFI09G15110, ORUFI05G09270, ORUFI10G06120, ORUFI03G40010, ORUFI09G08490, ORUFI01G09860, ORUFI01G17380, ORUFI04G15010, ORUFI10G14870, ORUFI10G03880, ORUFI08G19390, ORUFI03G35610, ORUFI05G20130, ORUFI11G04620, ORUFI05G09060, ORUFI07G22900, ORUFI07G05230, ORUFI04G26160, ORUFI12G11360, EPlORUG00000000314, ORUFI02G16980, ORUFI04G02820, ORUFI03G17470,
ORUFI01G05980, ORUFI11G07250, ORUFI06G24260, ORUFI05G27540, ORUFI07G20120, ORUFI09G18240, ORUFI03G38170, ORUFI05G08830, ORUFI04G29330, EPlORUG00000003069, ORUFI08G09750, ORUFI06G02310, ORUFI07G06500, ORUFI05G00880, ORUFI12G19180, ORUFI07G17770, ORUFI12G00760, ORUFI03G38340, ORUFI04G26150, ORUFI12G08690, ORUFI12G11070, ORUFI07G22650, ORUFI10G19190, ORUFI07G06170, ORUFI05G27990,
ORUFI12G22050, ORUFI01G40830, ORUFI08G11930, ORUFI11G22910, ORUFI04G31360, ORUFI04G12370, ORUFI01G16280, ORUFI01G03140, ORUFI07G23360, ORUFI07G25560, ORUFI06G00880, ORUFI10G12170, ORUFI09G15720, ORUFI02G36460, ORUFI12G19020, ORUFI04G00570, ORUFI04G11180, ORUFI09G14480, ORUFI02G05860, ORUFI03G27660, ORUFI01G48730, ORUFI01G35880, ORUFI02G19390, ORUFI03G06810, ORUFI04G19470,
ORUFI10G14840, ORUFI11G19030, ORUFI08G20190, ORUFI03G43060, ORUFI03G05380, ORUFI01G14970, ORUFI02G19740, ORUFI04G03740, ORUFI08G06990, ORUFI02G10210, ORUFI11G22790, ORUFI07G09580, ORUFI12G05490, ORUFI02G32830, ORUFI08G19720, ORUFI02G00450, ORUFI03G16880, ORUFI07G08660, ORUFI10G19300, ORUFI03G09920, ORUFI04G32040, ORUFI10G12270, ORUFI01G28340, ORUFI06G12800, ORUFI01G08390,
ORUFI11G16590, ORUFI06G15230, ORUFI04G18190, ORUFI09G21430, ORUFI07G04870, ORUFI03G38930, ORUFI12G04090, ORUFI03G10210, ORUFI02G19760, ORUFI04G31410, ORUFI05G02070, ORUFI01G38300, ORUFI04G11580, ORUFI11G19240, ORUFI05G08410, ORUFI06G19750, ORUFI01G34380, EPlORUG00000002613, ORUFI03G38550, ORUFI08G25490, ORUFI03G27670, ORUFI12G14460, ORUFI08G09060, ORUFI04G24050, ORUFI06G18210,
ORUFI08G06810, ORUFI04G01850, ORUFI01G21410, ORUFI11G00270, ORUFI03G40950, ORUFI08G19940, ORUFI04G14380, ORUFI01G37750, ORUFI01G39340, ORUFI06G04440, ORUFI09G18150, ORUFI05G01810, ORUFI08G02400, ORUFI10G14140, ORUFI11G25360, ORUFI03G14920, ORUFI07G26530, ORUFI03G25190, ORUFI03G34570, ORUFI01G20550, ORUFI08G06470, ORUFI01G28630, ORUFI03G42170, ORUFI09G19360, ORUFI08G05820,
ORUFI12G00210, ORUFI08G23210, ORUFI11G01810, EPlORUG00000000034, ORUFI04G06520, ORUFI02G10140, ORUFI02G18930, ORUFI01G23400, ORUFI09G11120, ORUFI01G31320, ORUFI02G28070, ORUFI01G26610, ORUFI03G30450, ORUFI01G03020, ORUFI07G25190, ORUFI03G08740, ORUFI03G06520, ORUFI09G04380, ORUFI04G15440, ORUFI03G29290, ORUFI07G01060, ORUFI01G46690, ORUFI12G21110, ORUFI01G04650, ORUFI10G12250,
ORUFI07G26240, ORUFI09G19850, ORUFI03G09130, ORUFI11G19900, ORUFI12G03750, ORUFI11G08320, ORUFI05G03090, ORUFI05G13500, ORUFI02G09040, ORUFI11G17980, ORUFI03G05170, ORUFI07G06970, ORUFI10G12510, ORUFI11G05100, ORUFI10G05390, ORUFI08G08660, ORUFI05G07630, ORUFI05G28130, ORUFI07G00280, ORUFI12G12860, ORUFI01G32400, ORUFI03G35600, ORUFI03G01330, ORUFI03G27880, ORUFI03G19340,
ORUFI01G17040, ORUFI06G14780, ORUFI05G01500, ORUFI08G21260, ORUFI07G17500, ORUFI07G00990, ORUFI08G25370, ORUFI02G33200, ORUFI05G11030, ORUFI11G00490, ORUFI05G25600, ORUFI02G28860, ORUFI05G23070, ORUFI12G14580, ORUFI10G02010, ORUFI04G13340, ORUFI12G17070, ORUFI10G05200, ORUFI01G08320, ORUFI04G11540, ORUFI03G40540, ORUFI10G03110, ORUFI07G23650, ORUFI01G40190, ORUFI01G09140,
ORUFI03G36910, ORUFI03G35080, ORUFI12G13860, ORUFI05G26470, ORUFI09G18070, ORUFI07G16480, ORUFI02G13250, ORUFI04G31100, ORUFI01G40050, ORUFI07G04170, ORUFI03G40490, ORUFI12G06960, ORUFI06G14290, ORUFI01G27290, ORUFI02G09900, ORUFI07G21300, ORUFI03G05470, ORUFI12G16240, ORUFI07G21120, ORUFI01G17250, ORUFI06G18310, ORUFI10G17140, ORUFI11G18890, ORUFI08G23560, ORUFI01G19580,
ORUFI02G21240, ORUFI02G30040, ORUFI01G35100, ORUFI02G06010, ORUFI04G26580, ORUFI03G42460, ORUFI12G09870, ORUFI03G01760, ORUFI07G24100, ORUFI08G02490, ORUFI07G04780, ORUFI02G15310, ORUFI02G24840, ORUFI01G32900, ORUFI05G28090, ORUFI06G12440, ORUFI01G18690, ORUFI09G13890, ORUFI03G04420, ORUFI01G18040, ORUFI01G49290, ORUFI01G36970, ORUFI07G25360, ORUFI09G08190, ORUFI09G16550,
ORUFI06G09020, ORUFI05G04590, EPlORUG00000002860, ORUFI02G18590, ORUFI08G14700, ORUFI12G03200, ORUFI06G02240, ORUFI12G04610, ORUFI03G30050, ORUFI01G41790, ORUFI04G15340, ORUFI05G23680, ORUFI04G10560, ORUFI04G22650, ORUFI11G22530, EPlORUG00000001771, ORUFI06G03300, ORUFI06G10840, ORUFI01G06920, ORUFI05G15220, ORUFI09G07370, ORUFI05G13820, ORUFI03G00150, EPlORUG00000002753, ORUFI03G08670,
ORUFI02G21620, ORUFI02G40050, ORUFI12G07420, ORUFI04G18200, ORUFI02G39940, ORUFI11G12140, ORUFI11G11730, ORUFI09G07880, ORUFI02G09980, ORUFI11G03950, ORUFI02G36650, ORUFI05G20210, ORUFI08G10610, ORUFI06G09770, ORUFI01G34150, EPlORUG00000000513, ORUFI01G08350, ORUFI01G46010, ORUFI09G01470, ORUFI12G02520, ORUFI10G03550, ORUFI01G10500, ORUFI04G13400, ORUFI05G30050, ORUFI08G23870,
ORUFI09G09580, ORUFI03G05270, ORUFI03G03790, ORUFI02G27170, ORUFI05G25300, ORUFI12G21700, ORUFI02G11530, ORUFI07G18450, ORUFI05G04240, ORUFI04G20290, ORUFI10G11140, ORUFI02G12560, ORUFI02G25050, ORUFI08G15340, ORUFI11G13900, ORUFI12G00800, ORUFI08G19320, ORUFI02G08300, ORUFI02G26150, ORUFI08G01390, ORUFI02G25570, ORUFI08G20090, ORUFI06G01330, ORUFI03G41780, ORUFI10G16290,
ORUFI06G25100, ORUFI03G35140, ORUFI10G07360, ORUFI02G05550, ORUFI08G04610, ORUFI01G31820, ORUFI03G21900, ORUFI12G04410, ORUFI02G09490, ORUFI09G16140, ORUFI02G01560, ORUFI04G16730, ORUFI04G29380, ORUFI12G15770, ORUFI06G02760, ORUFI01G34130, ORUFI11G15800, ORUFI01G34120, ORUFI03G19350, ORUFI04G19900, ORUFI05G05630, ORUFI02G23420, ORUFI10G09810, ORUFI02G15830, ORUFI01G11970,
ORUFI01G49150, ORUFI02G32350, ORUFI04G17210, ORUFI11G06770, ORUFI07G05040, ORUFI11G18830, ORUFI11G18480, ORUFI08G24940, ORUFI02G17700, ORUFI05G26560, ORUFI04G30180, ORUFI02G24510, ORUFI07G03650, ORUFI05G12420, ORUFI04G15980, ORUFI07G13820, ORUFI04G25080, ORUFI12G14280, ORUFI01G18270, ORUFI04G00670, ORUFI11G17430, ORUFI01G42820, ORUFI10G17700, ORUFI12G21550, ORUFI03G19830,
ORUFI04G04560, ORUFI01G27390, ORUFI01G10630, ORUFI07G25710, ORUFI06G10660, ORUFI01G03180, ORUFI07G19340, ORUFI06G03950, ORUFI02G10330, ORUFI03G24320, ORUFI01G20370, ORUFI05G00920, ORUFI01G29020, ORUFI05G00390, ORUFI01G08630, ORUFI11G20770, ORUFI02G24960, ORUFI03G12890, ORUFI06G09160, ORUFI02G19530, ORUFI11G21560, ORUFI11G22860, ORUFI02G12820, ORUFI05G20520, ORUFI06G15580,
ORUFI02G00330, ORUFI05G21550, ORUFI08G22580, ORUFI01G31070, ORUFI03G06440, ORUFI01G29170, ORUFI02G10900, ORUFI12G07240, ORUFI01G45020, ORUFI03G35720, ORUFI04G20980, ORUFI12G16090, ORUFI12G14640, ORUFI05G16070, ORUFI10G07190, ORUFI10G02590, ORUFI01G09950, ORUFI12G15730, ORUFI02G23990, ORUFI01G45240, EPlORUG00000001769, ORUFI05G00170, ORUFI06G08200, ORUFI01G37420, ORUFI10G11620,
ORUFI09G06080, ORUFI07G16220, ORUFI08G23310, ORUFI09G10740, ORUFI04G07880, ORUFI01G47360, ORUFI05G29500, ORUFI01G22720, ORUFI01G15560, ORUFI10G20100, ORUFI07G03520, ORUFI11G14780, ORUFI11G06900, ORUFI11G01230, ORUFI03G18910, ORUFI09G01320, ORUFI02G26060, ORUFI03G14290, ORUFI06G09500, ORUFI05G27560, ORUFI02G22110, ORUFI08G22230, ORUFI01G49020, ORUFI03G21150, ORUFI01G00650,
ORUFI05G21440, ORUFI09G19690, ORUFI03G21330, ORUFI09G02620, ORUFI01G29110, ORUFI01G19120, ORUFI01G06760, ORUFI06G27670, EPlORUG00000002309, ORUFI01G06390, ORUFI08G24030, ORUFI01G14110, ORUFI07G26030, ORUFI07G14720, ORUFI12G09090, ORUFI02G00950, ORUFI04G04890, ORUFI08G21470, ORUFI01G43460, ORUFI03G26420, ORUFI01G05140, ORUFI10G18870, ORUFI05G28720, ORUFI04G20350, ORUFI11G00350,
ORUFI06G19930, ORUFI02G06210, ORUFI02G01140, ORUFI05G24350, ORUFI02G14180, ORUFI06G19990, ORUFI05G16600, ORUFI07G22610, ORUFI03G02230, ORUFI06G11120, ORUFI05G24120, ORUFI07G05330, ORUFI06G12480, ORUFI02G06050, ORUFI10G08510, ORUFI11G19570, ORUFI04G10750, ORUFI06G26010, ORUFI03G05190, ORUFI04G15930, ORUFI06G25860, ORUFI02G37470, ORUFI12G13060, ORUFI03G31110, ORUFI12G13440,
ORUFI11G19720, ORUFI03G18410, ORUFI07G26090, ORUFI03G25130, ORUFI08G07590, ORUFI01G21210, ORUFI01G05910, ORUFI06G12970, ORUFI01G42960, ORUFI03G34780, ORUFI05G15530, ORUFI01G18670, ORUFI01G01900, ORUFI09G07540, ORUFI07G16470, ORUFI01G46610, ORUFI08G23470, ORUFI05G01130, ORUFI03G41930, ORUFI05G08100, ORUFI03G22700, ORUFI11G20280, ORUFI01G29960, ORUFI01G39670, ORUFI04G24770,
ORUFI08G24130, ORUFI10G17120, ORUFI01G28170, ORUFI01G36800, ORUFI06G25730, ORUFI03G30770, ORUFI03G37360, ORUFI11G08240, ORUFI02G29700, ORUFI09G13030, ORUFI01G30270, ORUFI05G11090, ORUFI12G21690, ORUFI06G21170, ORUFI10G10780, ORUFI03G12550, ORUFI08G06600, ORUFI12G17480, ORUFI11G06560, ORUFI01G19560, ORUFI01G44070, ORUFI02G01950, ORUFI06G04980, ORUFI12G20620, ORUFI05G01990,
ORUFI01G42040, ORUFI02G35680, ORUFI12G11350, ORUFI09G04220, ORUFI04G16760, ORUFI01G12120, ORUFI07G07400, ORUFI03G35060, ORUFI08G18780, ORUFI05G21590, ORUFI06G16750, ORUFI07G01620, ORUFI08G15460, ORUFI02G29050, ORUFI02G38660, ORUFI06G29540, ORUFI06G04990, ORUFI05G07410, ORUFI08G12100, ORUFI06G28330, ORUFI06G01180, ORUFI04G18380, ORUFI05G22080, ORUFI05G06360, ORUFI05G23810,
ORUFI02G25210, ORUFI01G12020, ORUFI06G20140, ORUFI02G16200, ORUFI01G43210, ORUFI02G37820, ORUFI08G14500, ORUFI12G09470, ORUFI08G13670, ORUFI04G26190, ORUFI04G30150, ORUFI05G17990, ORUFI04G30370, ORUFI05G18550, ORUFI06G29350, ORUFI02G00680, ORUFI03G12900, ORUFI05G16060, ORUFI03G18000, EPlORUG00000002469, EPlORUG00000002559, ORUFI09G16650, ORUFI03G30910, ORUFI06G07520, ORUFI01G24360,
ORUFI07G20520, ORUFI04G06150, ORUFI03G04590, ORUFI06G04880, ORUFI03G05180, ORUFI09G12090, ORUFI03G33670, ORUFI08G19160, ORUFI02G29570, ORUFI04G13300, ORUFI06G10580, ORUFI01G01870, ORUFI02G01680, ORUFI05G03770, ORUFI03G35730, ORUFI07G22640, ORUFI06G12380, ORUFI08G06700, ORUFI08G18070, ORUFI11G05820, ORUFI09G21580, ORUFI04G31000, ORUFI05G13830, ORUFI01G23730, ORUFI11G00310
